Pathway: Streptomycin biosynthesis - Vagococcus coleopterorum
KEGG pathway vah00521
Organism: Vagococcus coleopterorum (Prokaryotes > Bacteria > Bacilli > Vagococcus)
Projected from a reference pathway through KEGG orthologs, so not all of it need apply to this organism.
Only part of this genome's gene assignments is listed here.
Class: Metabolism > Biosynthesis of other secondary metabolites

Streptomycin is an aminocyclitol-aminoglycoside antibiotic produced by Streptomyces griseus. Streptomycin consists of aminocyclitol (streptidine), 6-deoxyhexose (streptose), and N-methyl-L-glucosamine moieties, which are formed by independent biosynthetic pathways. All of the moieties are derived from D-glucose. The streptidine moiety is synthesized via myo-inositol, which is then oxidized at C-1 and transaminated to give scyllo-inosamine. After phosphorylation, the compound is transamidinated by arginine. The same procedure is repeated at the C-3 position. The streptose moiety is made from D-glucose via a dTDP-glucose pathway. The exact biosynthetic route for the N-methyl-L-glucosamine moiety is unknown, though the biosynthetic gene cluster have been proposed.

## Reactions
* D-Glucose 1-phosphate <=> D-Glucose 6-phosphate (R08639, EC 5.4.2.2). Catalysed by phosphoglucomutase: G7081_03575.
